IMP biosynthesis via de novo pathway in Ureibacillus thermophilus

Class: Purine metabolism. Proteins placed by automatic annotation (unreviewed entries).

Sub-pathway: IMP from 5-formamido-1-(5-phospho-D-ribosyl)imidazole-4-carboxamide
Step 1 of 1: IMP cyclohydrolase (EC 3.5.4.10); phosphoribosylaminoimidazolecarboxamide formyltransferase (EC 2.1.2.3). Genes: purH (DKZ56_00505, A0A4P6UQ30)
  IMP + H2O = 5-formamido-1-(5-phospho-D-ribosyl)imidazole-4-carboxamide [RHEA:18445]
  (6R)-10-formyltetrahydrofolate + 5-amino-1-(5-phospho-beta-D-ribosyl)imidazole-4-carboxamide = 5-formamido-1-(5-phospho-D-ribosyl)imidazole-4-carboxamide + (6S)-5,6,7,8-tetrahydrofolate [RHEA:22192]

Sub-pathway: N(1)-(5-phospho-D-ribosyl)glycinamide from 5-phospho-alpha-D-ribose 1-diphosphate
Step 1 of 2: amidophosphoribosyltransferase (EC 2.4.2.14). Genes: purF (DKZ56_00520, A0A4P6URK1)
  5-phospho-beta-D-ribosylamine + L-glutamate + diphosphate = 5-phospho-alpha-D-ribose 1-diphosphate + L-glutamine + H2O [RHEA:14905]
Step 2 of 2: phosphoribosylamine--glycine ligase (EC 6.3.4.13). Genes: purD (DKZ56_00500, A0A4P6UNJ5)
  5-phospho-beta-D-ribosylamine + glycine + ATP = N(1)-(5-phospho-beta-D-ribosyl)glycinamide + ADP + phosphate + H(+) [RHEA:17453]

Sub-pathway: N(2)-formyl-N(1)-(5-phospho-D-ribosyl)glycinamide from N(1)-(5-phospho-D-ribosyl)glycinamide (10-formyl THF route)
Step 1 of 1: phosphoribosylglycinamide formyltransferase 1 (EC 2.1.2.2). Genes: purN (DKZ56_00510, A0A4P6URF6)
  N(1)-(5-phospho-beta-D-ribosyl)glycinamide + (6R)-10-formyltetrahydrofolate = N(2)-formyl-N(1)-(5-phospho-beta-D-ribosyl)glycinamide + (6S)-5,6,7,8-tetrahydrofolate + H(+) [RHEA:15053]

Sub-pathway: 5-amino-1-(5-phospho-D-ribosyl)imidazole from N(2)-formyl-N(1)-(5-phospho-D-ribosyl)glycinamide
Step 1 of 2: phosphoribosylformylglycinamidine synthase (EC 6.3.5.3). Genes: purL (DKZ56_00525, A0A4P6UMX5), purS (DKZ56_00535, A0A4P6UXG8)
  N(2)-formyl-N(1)-(5-phospho-beta-D-ribosyl)glycinamide + L-glutamine + ATP + H2O = 2-formamido-N(1)-(5-O-phospho-beta-D-ribosyl)acetamidine + L-glutamate + ADP + phosphate + H(+) [RHEA:17129]
Step 1 of 2: phosphoribosylformylglycinamidine synthase (EC 6.3.5.3); glutaminase (EC 3.5.1.2). Genes: purQ (DKZ56_00530, A0A4P6UWT0)
  N(2)-formyl-N(1)-(5-phospho-beta-D-ribosyl)glycinamide + L-glutamine + ATP + H2O = 2-formamido-N(1)-(5-O-phospho-beta-D-ribosyl)acetamidine + L-glutamate + ADP + phosphate + H(+) [RHEA:17129]
  L-glutamine + H2O = L-glutamate + NH4(+) [RHEA:15889]
Step 2 of 2: phosphoribosylformylglycinamidine cyclo-ligase (EC 6.3.3.1). Genes: purM (DKZ56_00515, A0A4P6UPT9)
  2-formamido-N(1)-(5-O-phospho-beta-D-ribosyl)acetamidine + ATP = 5-amino-1-(5-phospho-beta-D-ribosyl)imidazole + ADP + phosphate + H(+) [RHEA:23032]

Sub-pathway: 5-amino-1-(5-phospho-D-ribosyl)imidazole-4-carboxylate from 5-amino-1-(5-phospho-D-ribosyl)imidazole (N5-CAIR route)
Step 1 of 2: 5-(carboxyamino)imidazole ribonucleotide synthase (EC 6.3.4.18). Genes: purK (DKZ56_00550, A0A4P6USM0)
  5-amino-1-(5-phospho-beta-D-ribosyl)imidazole + hydrogencarbonate + ATP = 5-carboxyamino-1-(5-phospho-D-ribosyl)imidazole + ADP + phosphate + 2 H(+) [RHEA:19317]
Step 2 of 2: 5-(carboxyamino)imidazole ribonucleotide mutase (EC 5.4.99.18). Genes: purE (DKZ56_00555, A0A4P6UNG3)
  5-carboxyamino-1-(5-phospho-D-ribosyl)imidazole + H(+) = 5-amino-1-(5-phospho-D-ribosyl)imidazole-4-carboxylate [RHEA:13193]

Sub-pathway: 5-amino-1-(5-phospho-D-ribosyl)imidazole-4-carboxamide from 5-amino-1-(5-phospho-D-ribosyl)imidazole-4-carboxylate
Step 1 of 2: phosphoribosylaminoimidazolesuccinocarboxamide synthase (EC 6.3.2.6). Genes: purC (DKZ56_14420, A0A4P6UUJ2), purC (DKZ56_00540, A0A4V1A2Q1)
  5-amino-1-(5-phospho-D-ribosyl)imidazole-4-carboxylate + L-aspartate + ATP = (2S)-2-[5-amino-1-(5-phospho-beta-D-ribosyl)imidazole-4-carboxamido]succinate + ADP + phosphate + 2 H(+) [RHEA:22628]
Step 2 of 2: adenylosuccinate lyase (EC 4.3.2.2). Genes: purB (DKZ56_00545, A0A4P6UR50)
  (2S)-2-[5-amino-1-(5-phospho-beta-D-ribosyl)imidazole-4-carboxamido]succinate = 5-amino-1-(5-phospho-beta-D-ribosyl)imidazole-4-carboxamide + fumarate [RHEA:23920]
  N(6)-(1,2-dicarboxyethyl)-AMP = fumarate + AMP [RHEA:16853]
